Pathway: Proteasome - Nocardioides panacisoli
KEGG pathway npc03050
Organism: Nocardioides panacisoli (Prokaryotes > Bacteria > Actinomycetota > Nocardioides)
The steps and any description are KEGG's general ones. This genome's genes are matched to them by orthology.
Class: Genetic Information Processing > Folding, sorting and degradation

The proteasome is a protein-destroying apparatus involved in many essential cellular functions, such as regulation of cell cycle, cell differentiation, signal transduction pathways, antigen processing for appropriate immune responses, stress signaling, inflammatory responses, and apoptosis. It is capable of degrading a variety of cellular proteins in a rapid and timely fashion and most substrate proteins are modified by ubiquitin before their degradation by the proteasome. The proteasome is a large protein complex consisting of a proteolytic core called the 20S particle and ancillary factors that regulate its activity in various ways. The most common form is the 26S proteasome containing one 20S core particle and two 19S regulatory particles that enable the proteasome to degrade ubiquitinated proteins by an ATP-dependent mechanism. Another form is the immunoproteasome containing two 11S regulatory particles, PA28 alpha and PA28 beta, which are induced by interferon gamma under the conditions of intensified immune response. Other regulatory particles include PA28 gamma and PA200. Although PA28 gamma also belongs to a family of activators of the 20S proteasome, it is localized within the nucleus and forms a homoheptamer. PA28 gamma has been implicated in the regulation of cell cycle progression and apoptosis. PA200 has been identified as a large nuclear protein that stimulates proteasomal hydrolysis of peptides.

Genes
arc (KUV85_04990): proteasome ATPase [K13527]
prcA (KUV85_05050): proteasome subunit alpha [K03432; EC 3.4.25.1]
prcB (KUV85_05045): proteasome subunit beta [K03433; EC 3.4.25.1]
